Thiamine biosynthesis in Lysobacter enzymogenes M497-1

Genome GCF_002355975.1 (Gammaproteobacteria); 6 of 11 orthologous groups present.

- ThiC, 4-amino-2-methyl-5-hydroxymethylpyrimidine (HMP) synthase ThiC (COG0422; EC 4.1.99.17): LEN_RS20330 (WP_096380397.1, 625 aa)
  5-amino-1-(5-phospho-beta-D-ribosyl)imidazole + S-adenosyl-L-methionine = 4-amino-2-methyl-5-(phosphooxymethyl)pyrimidine + CO + 5'-deoxyadenosine + formate + L-methionine + 3 H(+)
- ThiD, Hydroxymethylpyrimidine/phosphomethylpyrimidine kinase (COG0351; EC 2.7.1.49;EC 2.7.4.7): LEN_RS09220 (WP_096377529.1, 270 aa)
  4-amino-5-hydroxymethyl-2-methylpyrimidine + ATP = 4-amino-2-methyl-5-(phosphooxymethyl)pyrimidine + ADP + H(+); 4-amino-2-methyl-5-(phosphooxymethyl)pyrimidine + ATP = 4-amino-2-methyl-5-(diphosphooxymethyl)pyrimidine + ADP
- ThiS, Sulfur carrier protein ThiS (COG2104): LEN_RS19470 (WP_074864776.1, 66 aa)
- ThiE, Thiamine monophosphate synthase (COG0352; EC 2.5.1.3): LEN_RS05215 (WP_096376936.1, 355 aa), LEN_RS20175 (WP_096380291.1, 212 aa)
  (1) 2-[(2R,5Z)-2-carboxy-4-methylthiazol-5(2H)-ylidene]ethyl phosphate + 4-amino-2-methyl-5-(diphosphooxymethyl)pyrimidine + 2 H(+) = thiamine phosphate + CO2 + diphosphate. (2) 2-(2-carboxy-4-methylthiazol-5-yl)ethyl phosphate + 4-amino-2-methyl-5-(diphosphooxymethyl)pyrimidine + 2 H(+) = thiamine phosphate + CO2 + diphosphate. (3) 4-methyl-5-(2-phosphooxyethyl)-thiazole + 4-amino-2-methyl-5-(diphosphooxymethyl)pyrimidine + H(+) = thiamine phosphate + diphosphate
- ThiG, Thiazole synthase ThiGH, ThiG subunit (COG2022; EC 2.8.1.10): LEN_RS19490 (WP_074864452.1, 264 aa)
  [ThiS sulfur-carrier protein]-C-terminal-Gly-aminoethanethioate + 2-iminoacetate + 1-deoxy-D-xylulose 5-phosphate = [ThiS sulfur-carrier protein]-C-terminal Gly-Gly + 2-[(2R,5Z)-2-carboxy-4-methylthiazol-5(2H)-ylidene]ethyl phosphate + 2 H2O + H(+)
- ThiL, Thiamine monophosphate kinase (COG0611; EC 2.7.4.16): LEN_RS05070 (WP_096376919.1, 341 aa)
  thiamine phosphate + ATP = thiamine diphosphate + ADP
Not found in this genome: ThiI (COG0301), ThiH (COG1060), ThiM (COG2145), ThiN (COG1564), ThiR (COG1992)
